Organism: Dioscorea dumetorum
Source: MapMan bin assignment (PLAZA 5.0)

Genes assigned to this bin (1):
- DDU556G0969

MapMan bin: External stimuli response > symbiont > solute transport > phosphate transporter (PT4)
Identifier: 26.10.4.2
Parent bin: External stimuli response > symbiont > solute transport
